A KEGG organism pathway
Organism: Leclercia adecarboxylata (Prokaryotes > Bacteria > Enterobacteria > Leclercia)
The steps and any description are KEGG's general ones. This genome's genes are matched to them by orthology.

Reactions:
- L-Tyrosine => L-Tyrosyl-tRNA(Tyr). ATP + L-Tyrosine + tRNA(Tyr) <=> AMP + Diphosphate + L-Tyrosyl-tRNA(Tyr) (R02918, EC 6.1.1.1). Catalysed by tyrosyl-tRNA synthetase: APT61_12595.
- L-Alanine => L-Alanyl-tRNA. ATP + L-Alanine + tRNA(Ala) <=> AMP + Diphosphate + L-Alanyl-tRNA (R03038, EC 6.1.1.7). Catalysed by alanyl-tRNA synthetase: APT61_04865, APT61_18945.
- L-Arginine => L-Arginyl-tRNA(Arg). ATP + L-Arginine + tRNA(Arg) <=> AMP + Diphosphate + L-Arginyl-tRNA(Arg) (R03646, EC 6.1.1.19). Catalysed by arginyl-tRNA synthetase: APT61_08510.
- L-Asparagine => L-Asparaginyl-tRNA(Asn). ATP + L-Asparagine + tRNA(Asn) <=> AMP + Diphosphate + L-Asparaginyl-tRNA(Asn) (R03648, EC 6.1.1.22). Catalysed by asparaginyl-tRNA synthetase: APT61_14865.
- L-Cysteine => L-Cysteinyl-tRNA(Cys). ATP + L-Cysteine + tRNA(Cys) <=> AMP + Diphosphate + L-Cysteinyl-tRNA(Cys) (R03650, EC 6.1.1.16). Catalysed by cysteinyl-tRNA synthetase: cysS (APT61_16975).
- L-Glutamine => Glutaminyl-tRNA. ATP + L-Glutamine + tRNA(Gln) <=> AMP + Diphosphate + Glutaminyl-tRNA (R03652, EC 6.1.1.18). Catalysed by glutaminyl-tRNA synthetase: APT61_16255.
- Glycine => Glycyl-tRNA(Gly). ATP + Glycine + tRNA(Gly) <=> AMP + Diphosphate + Glycyl-tRNA(Gly) (R03654, EC 6.1.1.14). Catalysed by glycyl-tRNA synthetase alpha chain: APT61_21385; glycyl-tRNA synthetase beta chain: glyS (APT61_21380).
- L-Histidine => L-Histidyl-tRNA(His). ATP + L-Histidine + tRNA(His) <=> AMP + Diphosphate + L-Histidyl-tRNA(His) (R03655, EC 6.1.1.21). Catalysed by histidyl-tRNA synthetase: hisS (APT61_06020).
- L-Isoleucine => L-Isoleucyl-tRNA(Ile). ATP + L-Isoleucine + tRNA(Ile) <=> AMP + Diphosphate + L-Isoleucyl-tRNA(Ile) (R03656, EC 6.1.1.5). Catalysed by isoleucyl-tRNA synthetase: ileS (APT61_18970).
- L-Leucine => L-Leucyl-tRNA. ATP + L-Leucine + tRNA(Leu) <=> AMP + Diphosphate + L-Leucyl-tRNA (R03657, EC 6.1.1.4). Catalysed by leucyl-tRNA synthetase: leuS (APT61_16385).
- L-Lysine => L-Lysyl-tRNA. ATP + L-Lysine + tRNA(Lys) <=> AMP + Diphosphate + L-Lysyl-tRNA (R03658, EC 6.1.1.6). Catalysed by lysyl-tRNA synthetase, class II: lysS (APT61_04215).
- L-Methionine => L-Methionyl-tRNA. ATP + L-Methionine + tRNA(Met) <=> AMP + Diphosphate + L-Methionyl-tRNA (R03659, EC 6.1.1.10). Catalysed by methionyl-tRNA synthetase: metG (APT61_07410).
- L-Methionyl-tRNA + 10-Formyltetrahydrofolate <=> Tetrahydrofolate + N-Formylmethionyl-tRNA (R03940, EC 2.1.2.9). Catalysed by methionyl-tRNA formyltransferase: fmt (APT61_02215).
- L-Phenylalanine => L-Phenylalanyl-tRNA(Phe). ATP + L-Phenylalanine + tRNA(Phe) <=> AMP + Diphosphate + L-Phenylalanyl-tRNA(Phe) (R03660, EC 6.1.1.20). Catalysed by phenylalanyl-tRNA synthetase alpha chain: APT61_13020; phenylalanyl-tRNA synthetase beta chain: pheT (APT61_13015).
- L-Proline => L-Prolyl-tRNA(Pro). ATP + L-Proline + tRNA(Pro) <=> AMP + Diphosphate + L-Prolyl-tRNA(Pro) (R03661, EC 6.1.1.15). Catalysed by prolyl-tRNA synthetase: APT61_18135.
- L-Serine => L-Seryl-tRNA(Ser). ATP + L-Serine + tRNA(Ser) <=> AMP + Diphosphate + L-Seryl-tRNA(Ser) (R03662, EC 6.1.1.11). Catalysed by seryl-tRNA synthetase: APT61_15030.
- L-Threonine => L-Threonyl-tRNA(Thr). ATP + L-Threonine + tRNA(Thr) <=> AMP + Diphosphate + L-Threonyl-tRNA(Thr) (R03663, EC 6.1.1.3). Catalysed by threonyl-tRNA synthetase: thrS (APT61_13040).
- L-Tryptophan => L-Tryptophanyl-tRNA(Trp). ATP + L-Tryptophan + tRNA(Trp) <=> AMP + Diphosphate + L-Tryptophanyl-tRNA(Trp) (R03664, EC 6.1.1.2). Catalysed by tryptophanyl-tRNA synthetase: APT61_01835.
- L-Valine => L-Valyl-tRNA(Val). ATP + L-Valine + tRNA(Val) <=> AMP + Diphosphate + L-Valyl-tRNA(Val) (R03665, EC 6.1.1.9). Catalysed by valyl-tRNA synthetase: APT61_02580.
- L-Aspartate => L-Aspartyl-tRNA(Asp). tRNA(Asp) + L-Aspartate + ATP <=> L-Aspartyl-tRNA(Asp) + Diphosphate + AMP (R05577, EC 6.1.1.12). Catalysed by aspartyl-tRNA synthetase: APT61_08550.
- L-Glutamate => L-Glutamyl-tRNA(Glu). tRNA(Glu) + L-Glutamate + ATP <=> L-Glutamyl-tRNA(Glu) + Diphosphate + AMP (R05578, EC 6.1.1.17). Catalysed by glutamyl-tRNA synthetase: gltX (APT61_06415).
- L-Serine => L-Seryl-tRNA(Sec). ATP + L-Serine + tRNA(Sec) <=> AMP + Diphosphate + L-Seryl-tRNA(Sec) (R08218, EC 6.1.1.11). Catalysed by seryl-tRNA synthetase: APT61_15030.
- L-Seryl-tRNA(Sec) => L-Selenocysteinyl-tRNA(Sec). L-Seryl-tRNA(Sec) + Selenophosphoric acid <=> L-Selenocysteinyl-tRNA(Sec) + Orthophosphate (R08219, EC 2.9.1.1). Catalysed by L-seryl-tRNA(Ser) seleniumtransferase: APT61_19975, APT61_21490.

Other genes on the map:
- APT61_00740: tRNA-Ala [K14218]
- APT61_01165: tRNA-Ala [K14218]
- APT61_06430: tRNA-Ala [K14218]
- APT61_06435: tRNA-Ala [K14218]
- APT61_18090: tRNA-Ala [K14218]
- APT61_00905: tRNA-Arg [K14219]
- APT61_04880: tRNA-Arg [K14219]
- APT61_04885: tRNA-Arg [K14219]
- APT61_04890: tRNA-Arg [K14219]
- APT61_04895: tRNA-Arg [K14219]
- APT61_06580: tRNA-Arg [K14219]
- APT61_16945: tRNA-Arg [K14219]
- APT61_07905: tRNA-Asn [K14220]
- APT61_07915: tRNA-Asn [K14220]
- APT61_07940: tRNA-Asn [K14220]
- APT61_07955: tRNA-Asn [K14220]
- APT61_00755: tRNA-Asp [K14221]
- APT61_18020: tRNA-Asp [K14221]
- APT61_18075: tRNA-Asp [K14221]
- APT61_08225: tRNA-Cys [K14222]
- APT61_16300: tRNA-Gln [K14223]
- APT61_16305: tRNA-Gln [K14223]
- APT61_16315: tRNA-Gln [K14223]
- APT61_16320: tRNA-Gln [K14223]
- APT61_00105: tRNA-Glu [K14224]
- APT61_02270: tRNA-Glu [K14224]
- APT61_05685: tRNA-Glu [K14224]
- APT61_21095: tRNA-Glu [K14224]
- APT61_04230: tRNA-Gly [K14225]
- APT61_08220: tRNA-Gly [K14225]
- APT61_20375: tRNA-Gly [K14225]
- APT61_20380: tRNA-Gly [K14225]
- APT61_20385: tRNA-Gly [K14225]
- APT61_21240: tRNA-Gly [K14225]
- APT61_00910: tRNA-His [K14226]
- APT61_00735: tRNA-Ile [K14227]
- APT61_01160: tRNA-Ile [K14227]
- APT61_18095: tRNA-Ile [K14227]
- APT61_00915: tRNA-Leu [K14228]
- APT61_02790: tRNA-Leu [K14228]
- APT61_08230: tRNA-Leu [K14228]
- APT61_16295: tRNA-Leu [K14228]
- APT61_19210: tRNA-Leu [K14228]
- APT61_19215: tRNA-Leu [K14228]
- APT61_19220: tRNA-Leu [K14228]
- APT61_19840: tRNA-Leu [K14228]
- APT61_06395: tRNA-Lys [K14229]
- APT61_15985: tRNA-Lys [K14229]
- APT61_15990: tRNA-Lys [K14229]
- APT61_16000: tRNA-Lys [K14229]
- APT61_16015: tRNA-Lys [K14229]
- APT61_02800: tRNA-Met [K14230]
- APT61_03430: tRNA-Met [K14230]
- APT61_04485: tRNA-Met [K14230]
- APT61_04490: tRNA-Met [K14230]
- APT61_04495: tRNA-Met [K14230]
- APT61_16290: tRNA-Met [K14230]
- APT61_16310: tRNA-Met [K14230]
- APT61_03900: tRNA-Phe [K14231]
- APT61_20540: tRNA-Phe [K14231]
- APT61_00920: tRNA-Pro [K14232]
- APT61_07080: tRNA-Pro [K14232]
- APT61_21295: tRNA-Pro [K14232]
- APT61_04875: tRNA-Ser [K14233]
- APT61_07965: tRNA-Ser [K14233]
- APT61_14275: tRNA-Ser [K14233]
- APT61_14315: tRNA-Ser [K14233]
- APT61_14620: tRNA-Ser [K14233]
- APT61_14695: tRNA-Ser [K14233]
- APT61_02285: tRNA-Thr [K14234]
- APT61_17905: tRNA-Thr [K14234]
- APT61_21235: tRNA-Thr [K14234]
- APT61_21250: tRNA-Thr [K14234]
- APT61_00760: tRNA-Trp [K14235]
- APT61_09340: tRNA-Tyr [K14236]
- APT61_09350: tRNA-Tyr [K14236]
- APT61_21245: tRNA-Tyr [K14236]
- APT61_06400: tRNA-Val [K14237]
- APT61_06405: tRNA-Val [K14237]
- APT61_06410: tRNA-Val [K14237]
- APT61_12735: tRNA-Val [K14237]
- APT61_12740: tRNA-Val [K14237]
- APT61_16005: tRNA-Val [K14237]
- APT61_21785: tRNA-Sec [K14238]

The pathway described above: Aminoacyl-tRNA biosynthesis - Leclercia adecarboxylata
KEGG pathway lax00970
Class: Genetic Information Processing > Translation
